Purine metabolism in Asanoa ishikariensis DSM 44718
Subsystem of EMBL GEMs Asanoa ishikariensis DSM 44718, a genome-scale metabolic model of Asanoa ishikariensis DSM 44718. It holds 3 reactions and 1 gene.
The model file names no subsystems; reactions are grouped by the subsystem or pathway that their identifiers have in BiGG, VMH, KEGG or MetaCyc, so a group may be only a fragment of its pathway.

1. AICART2, EC 6.3.4.23
   5-Amino-1-(5-Phospho-D-ribosyl)imidazole-4-carboxamide + ATP + Formate -> ADP + 5-Formamido-1-(5-phospho-D-ribosyl)imidazole-4-carboxamide + Phosphate  (cytosol)

2. Allantoin transport in via proton symport (ALLTNt2r)
   Allantoin [extracellular space] + H+ [extracellular space] <-> Allantoin [cytosol] + H+ [cytosol]

3. Nucleoside diphosphate kinase  ATPIDP (NDPK9), EC 2.7.4.6
   ATP + IDP -> ADP + ITP  (cytosol)
   Genes: WP_090804641.1